Protoheme degradation in Acipenser ruthenus

Class: Porphyrin-containing compound metabolism. Proteins placed by automatic annotation (unreviewed entries).

Member: biliverdin reductase (EC 1.3.1.24). Genes: EOD39_10399 (A0A662YTS0)
  (4Z,15Z)-bilirubin IXalpha + NAD(+) = biliverdin IXalpha + NADH + H(+) [RHEA:15797]
  (4Z,15Z)-bilirubin IXalpha + NADP(+) = biliverdin IXalpha + NADPH + H(+) [RHEA:15793]
